Organism: Filimonas lacunae. Proteins placed by automatic annotation (unreviewed entries).

Member: tRNA-guanosine(34) preQ1 transglycosylase (EC 2.4.2.29). Genes: tgt (SAMN05421788_11034, A0A1N7R737)
  7-aminomethyl-7-carbaguanine + guanosine(34) in tRNA = 7-aminomethyl-7-carbaguanosine(34) in tRNA + guanine [RHEA:24104]
Member: S-adenosylmethionine:tRNA ribosyltransferase-isomerase (EC 2.4.99.17). Genes: queA (SAMN05421788_111143, A0A173MAW3)
  7-aminomethyl-7-carbaguanosine(34) in tRNA + S-adenosyl-L-methionine = epoxyqueuosine(34) in tRNA + adenine + L-methionine + 2 H(+) [RHEA:32155]
Member: epoxyqueuosine reductase (EC 1.17.99.6). Genes: queG (SAMN05421788_10842, A0A1N7R1C4)
  epoxyqueuosine(34) in tRNA + AH2 = queuosine(34) in tRNA + A + H2O [RHEA:32159]

Pathway: tRNA-queuosine biosynthesis (trna modification) in Filimonas lacunae.
